Lipid IV(A) biosynthesis in Flavobacterium petrolei

Class: Glycolipid biosynthesis. Proteins placed by automatic annotation (unreviewed entries).

Sub-pathway: lipid IV(A) from (3R)-3-hydroxytetradecanoyl-[acyl-carrier-protein] and UDP-N-acetyl-alpha-D-glucosamine
Step 2 of 6: UDP-3-O-acyl-N-acetylglucosamine deacetylase (EC 3.5.1.108); 3-hydroxyacyl-[acyl-carrier-protein] dehydratase (EC 4.2.1.59). Genes: lpxC (DR871_008225, A0A482TLS1)
  a UDP-3-O-[(3R)-3-hydroxyacyl]-N-acetyl-alpha-D-glucosamine + H2O = a UDP-3-O-[(3R)-3-hydroxyacyl]-alpha-D-glucosamine + acetate [RHEA:67816]
  a (3R)-hydroxyacyl-[ACP] = a (2E)-enoyl-[ACP] + H2O [RHEA:13097]
Step 6 of 6: tetraacyldisaccharide 4'-kinase (EC 2.7.1.130). Genes: lpxK (DR871_011540, A0A482TKU4)
  a lipid A disaccharide + ATP = a lipid IVA + ADP + H(+) [RHEA:67840]
